# RNA processing > pre-mRNA splicing > spliceosome-associated non-snRNP factor activities > splicing factor (PTB)

Organism: Beta vulgaris
Source: MapMan bin assignment (PLAZA 5.0)

Genes assigned to this bin (2):
- EL10Ac2g02997
- EL10Ac3g05341

Identifier: 16.2.6.7
Parent bin: RNA processing > pre-mRNA splicing > spliceosome-associated non-snRNP factor activities
